Pathway: Inositol phosphate metabolism - Novacetimonas hansenii
KEGG pathway kha00562
Organism: Novacetimonas hansenii (Prokaryotes > Bacteria > Alphaproteobacteria > Novacetimonas)
The steps and any description are KEGG's general ones. This genome's genes are matched to them by orthology.
Class: Metabolism > Carbohydrate metabolism

## Reactions
  1D-myo-Inositol 3-phosphate => myo-Inositol. 1D-myo-Inositol 3-phosphate + H2O <=> myo-Inositol + Orthophosphate (R01187, EC 3.1.3.25). Catalysed by myo-inositol-1(or 4)-monophosphatase: IFJ82_11475, IFJ82_15130.
  1-Phosphatidyl-D-myo-inositol => Inositol 1-phosphate. 1-Phosphatidyl-D-myo-inositol + H2O <=> Inositol 1-phosphate + 1,2-Diacyl-sn-glycerol (R03332, EC 3.1.4.3). Catalysed by phospholipase C: IFJ82_02325, IFJ82_10695.
  Inositol 1-phosphate => myo-Inositol. Inositol 1-phosphate + H2O <=> myo-Inositol + Orthophosphate (R01185, EC 3.1.3.25). Catalysed by myo-inositol-1(or 4)-monophosphatase: IFJ82_11475, IFJ82_15130.
  2,4,6/3,5-Pentahydroxycyclohexanone <=> 3D-3,5/4-Trihydroxycyclohexane-1,2-dione. 2,4,6/3,5-Pentahydroxycyclohexanone <=> 3D-3,5/4-Trihydroxycyclohexane-1,2-dione + H2O (R02782, EC 4.2.1.44). Catalysed by inosose dehydratase: IFJ82_01900.
  Glycerone phosphate => D-Glyceraldehyde 3-phosphate. D-Glyceraldehyde 3-phosphate <=> Glycerone phosphate (R01015, EC 5.3.1.1). Catalysed by triosephosphate isomerase (TIM): IFJ82_07685.
  myo-Inositol 4-phosphate => myo-Inositol. myo-Inositol 4-phosphate + H2O <=> myo-Inositol + Orthophosphate (R01186, EC 3.1.3.25). Catalysed by myo-inositol-1(or 4)-monophosphatase: IFJ82_11475, IFJ82_15130.
